Organism: Sus scrofa

Inferred computationally, by protein orthology, from the curated human pathway; names of forms and residue numbers follow that pathway's proteins.

Steps:

Reaction 1: PAXIP1 binds PAGR1
Equation: PAXIP1 + PAGR1 => PAXIP1:PAGR1
Takes place in: nucleoplasm
Where:
  PAXIP1:PAGR1 = complex of PAXIP1, PAGR1
References, PMID: 26744420, 19124460

Genes (sub-pathways included) (58): A0A8W4FCQ5, AJUBA, CCNC, CDK8, CREBBP, EP300, GPS2, H2AB2, H2AC14, H2AC18, H2AC20, H2AC6, H2AC8, H2AJ, H2AX, H2AZ2, H2BC11, H2BC12, H2BC21, H2BC26, H2BC5, H2BC8, H3-3A, H3C14, H3C4, H4C11, HDAC3, LOC100155267, MED1, MED10, MED12, MED13, MED14, MED16, MED17, MED20, MED23, MED24, MED27, MED30, MED31, MED4, MED6, NCOA1, NCOA2, NCOA3, NCOR1, NCOR2, PAGR1, PAXIP1, PPARGC1A, PPARGC1B, Q197W4, RB1, RXRA, SIRT1, TBL1X, TBL1XR1

Pathway: Epigenetic regulation of gene expression by MLL3 and MLL4 complexes
Reactome R-SSC-9818564

Part of: Epigenetic regulation by WDR5-containing histone modifying complexes
Sub-pathways:
- Epigenetic regulation of adipogenesis genes by MLL3 and MLL4 complexes

References, PMID: 27257261, 30270123, 24126056, 24081332, 31128216, 34194626, 34440566, 24368734, 28732206